Pathway: Lysosome - Cronobacter sakazakii ES15
KEGG pathway csk04142
Organism: Cronobacter sakazakii ES15 (Prokaryotes > Bacteria > Enterobacteria > Cronobacter)
Genes are placed on KEGG's reference pathway by orthology. The organism may not use every step.
Class: Cellular Processes > Transport and catabolism

## Genes
ES15_2737: putative chitobiase [K12373; EC 3.2.1.52]
manB2 (ES15_1981): beta-mannosidase [K01192; EC 3.2.1.25]
